Organism: Gracilibacillus halotolerans. Proteins placed by automatic annotation (unreviewed entries).

Sub-pathway: D-fructose 6-phosphate from N-acetylneuraminate
Step 5 of 5: glucosamine-6-phosphate deaminase (EC 3.5.99.6). Genes: nagB (GGQ92_003114, A0A841RN80)
  alpha-D-glucosamine 6-phosphate + H2O = beta-D-fructose 6-phosphate + NH4(+) [RHEA:12172]

Pathway: N-acetylneuraminate degradation (amino-sugar metabolism) in Gracilibacillus halotolerans.
